Organism: Ceratophyllum demersum
Source: MapMan bin assignment (PLAZA 5.0)

Genes assigned to this bin (1):
- CDE09G0439

MapMan bin: Photosynthesis > photophosphorylation > photosystem II > assembly > assembly factor (LPA1)
Identifier: 1.1.1.3.1
Parent bin: Photosynthesis > photophosphorylation > photosystem II > assembly
